Organism: Linum usitatissimum
Source: FlaxCyc enzyme list, placed on PMN pathways by enzyme name (computationally predicted pathway/genome database)

Reactions in order:
1. geranyl diphosphate + 3-methylbut-3-en-1-yl diphosphate => (2E,6E)-farnesyl diphosphate + diphosphate (EC 2.5.1.10)
   enzyme: farnesyl diphosphate synthase, encoded by LUS10022545.G, LUS10041057.G, LUS10023259.G, LUS10006168.G
2. (2E,6E)-farnesyl diphosphate + 3-methylbut-3-en-1-yl diphosphate => 2-cis,6-trans,10-trans-geranylgeranyl diphosphate + diphosphate (EC 2.5.1)
   no enzyme is linked to this step in the database
3. a di-trans, poly-cis-polyisoprenyl diphosphate + 3-methylbut-3-en-1-yl diphosphate => diphosphate + a di-trans, poly-cis-polyisoprenyl diphosphate (EC 2.5.1)
   no enzyme is linked to this step in the database
   follows step 1
4. an all-trans-polyisoprenyl diphosphate + 3-methylbut-3-en-1-yl diphosphate => an all-trans-polyisoprenyl diphosphate + diphosphate (EC 2.5.1)
   no enzyme is linked to this step in the database
   follows step 1

Genes (4): LUS10022545.G, LUS10041057.G, LUS10023259.G, LUS10006168.G

This is the pathway polyisoprenoid biosynthesis

Identifier: PWYQT-4449
Pathway class: Cofactor, Carrier, and Vitamin Biosynthesis
Linked pathways: geranyl diphosphate -> geranyl diphosphate biosynthesis; all-trans-nonaprenyl diphosphate -> plastoquinol-9 biosynthesis I

Summary (from the reference record of this pathway):
General Information: Polyisoprenoid alcohols, such as polyisoprenols, are ubiquitous (even though they can be minor components) in membranes of most living organisms from bacteria, plants and mammals. They are hydrophobic linear polymers, consisting of up to twenty isoprene residues or a hundred carbon atoms (or many more in plants especially), linked head-to-tail, with a hydroxy group at one end (α-residue) and a hydrogen atom at the other (ω-end). In, polyprenols the α-residue has a double bond, which distinguishes them from the a dolichols (or dihydropolyprenols) where the double bond in the α-residue is hydroxylated. Polyisoprenoid alcohols are further differentiated by the geometrical configuration of the double bonds into three subgroups: (i) ω-di-trans-poly-cis-α, ω-tri-trans-poly-cis-α (rubber) (both subgroups are represented by the a cis,trans-polyisoprenyl diphosphate branch of this pathway), and ω-all-trans-α (an all-trans-polyisoprenyl diphosphate branch). For many years, it was assumed that polyprenols were only present in bacteria and plants, especially photosynthetic tissues, whereas dolichols were found in mammals or yeasts, but it is now known that dolichols can also occur at low levels in bacteria and plants and polyprenols in animal cells. Within a given species, components of one chain-length may predominate, but other homologues are usually present. The chain length of the main polyisoprenoid alcohols varies from 11 isoprene units in eubacteria, to 16 or 17 in Drosophila, 15 and 16 in yeasts, 19 in hamsters and 20 in pigs and humans. In plants, the range is from 8 to 22 units, but some species of plant have an additional class of polyprenols with up to 5000 units (rubbers [PMID 10803889]). In tissues, polyisoprenoid alcohols can be present in the free form, esterified with acetate or fatty acids, phosphorylated or monoglycosylated phosphorylated (various forms), depending on species and tissue. In Arabidopsis and many other higher plants, one of the most common trans-polyisoprenol is all-trans-nonaprenyl diphosphate, which contains nine isoprene units and is essential in the biosynthesis of plant quinones, such as ubiquinone-9 (UQ-9) and plastoquinone-9 (PQ-9) [PMID 12437513]. Plastoquinone and ubiquinone are known to be major prenylquinones in plants. Plastoquinone is essential for photosynthetic electron transfer in the chloroplast and ubiquinone is essential for respiratory electron transfer in the mitochondrion. Both quinones have the isoprenylated tail in the quinone structure moiety and the length of the prenyl side chain differs between species. Most plants possess nine or 10 units of the isoprenoid side chain of plastoquinone and ubiquinone: Arabidopsis contains PQ-9 and UQ-9. Two polyprenyl diphosphate synthases catalyzing this reaction have been identified in Arabidopsis (SPS1 and SPS2). SPS1 was shown to catalyze the formation of a range of polyprenyl diphosphate products when incubated in the presence of isopentenyl diphosphate and (2E,6E)-farnesyl diphosphate or geranylgeranyl diphosphate [PMID 15653808].
